cell > motility > eukaryotes > dynein regulatory complex (DRC)
Physcomitrium patens, MapMan bin assignment (MapMan 3, cosmoss V1.6)

Identifier: 31.6.1.7
Parent bin: cell > motility > eukaryotes

Genes assigned to this bin (2):
- Pp1s4_340V6.1
- Pp1s229_47V6.2
